MapMan bin: DNA damage response > photoreactivation > 6-4-type photolyase (UVR3)
Species: Tripterygium wilfordii
Database: MapMan bin assignment (PLAZA 5.0)
Identifier: 14.9.1
Parent bin: DNA damage response > photoreactivation

Genes assigned to this bin (1):
- TWI12G0405
